Gluconeogenesis in Rugamonas aquatica

Class: Carbohydrate biosynthesis. Proteins placed by automatic annotation (unreviewed entries).

Member: phosphoenolpyruvate carboxykinase (GTP) (EC 4.1.1.32). Genes: pckG (GEV02_08085, A0A6A7MZD2)
  oxaloacetate + GTP = phosphoenolpyruvate + GDP + CO2 [RHEA:10388]
Member: pyruvate, water dikinase (EC 2.7.9.2). Genes: ppsA (GEV02_00605, A0A6A7MUM0)
  pyruvate + ATP + H2O = phosphoenolpyruvate + AMP + phosphate + 2 H(+) [RHEA:11364]
Member: glucose-6-phosphate isomerase (EC 5.3.1.9). Genes: pgi (GEV02_31220, A0A6A7NC70)
  alpha-D-glucose 6-phosphate = beta-D-fructose 6-phosphate [RHEA:11816]
Member: triose-phosphate isomerase (EC 5.3.1.1). Genes: tpiA (GEV02_14640, A0A6A7N397)
  D-glyceraldehyde 3-phosphate = dihydroxyacetone phosphate [RHEA:18585]
